Organism: Brassica rapa subsp. chinensis. Proteins placed by automatic annotation (unreviewed entries).

Sub-pathway: L-histidine from 5-phospho-alpha-D-ribose 1-diphosphate
Step 8 of 9: histidinol-phosphatase (EC 3.1.3.15). Genes: VTC4 (G8GJD2)
  L-histidinol phosphate + H2O = L-histidinol + phosphate [RHEA:14465]

Pathway: L-histidine biosynthesis (amino-acid biosynthesis) in Brassica rapa subsp. chinensis.
